Pathway: Dioxin degradation - Massilia sp. WG5
KEGG pathway masw00621
Organism: Massilia sp. WG5 (Prokaryotes > Bacteria > Betaproteobacteria > Massilia)
Genes are placed on KEGG's reference pathway by orthology. The organism may not use every step.
Class: Metabolism > Xenobiotics biodegradation and metabolism

[Reactions]
- cis-2,3-Dihydro-2,3-dihydroxybiphenyl => Biphenyl-2,3-diol. cis-2,3-Dihydro-2,3-dihydroxybiphenyl + NAD+ <=> Biphenyl-2,3-diol + NADH + H+ (R05239, EC 1.3.1.56). Catalysed by cis-2,3-dihydrobiphenyl-2,3-diol dehydrogenase: AM586_27560.
- cis-2,3-Dihydro-2,3-dihydroxy-4'-chlorobiphenyl => 2,3-Dihydroxy-4'-chlorobiphenyl. cis-2,3-Dihydro-2,3-dihydroxy-4'-chlorobiphenyl + NAD+ <=> 2,3-Dihydroxy-4'-chlorobiphenyl + NADH + H+ (R05241, EC 1.3.1.56). Catalysed by cis-2,3-dihydrobiphenyl-2,3-diol dehydrogenase: AM586_27560.
- 2-Hydroxy-2,4-pentadienoate => 4-Hydroxy-2-oxopentanoate. 2-Hydroxy-2,4-pentadienoate + H2O <=> 4-Hydroxy-2-oxopentanoate (R02601, EC 4.2.1.80). Catalysed by 2-oxopent-4-enoate/cis-2-oxohex-4-enoate hydratase: AM586_18650.
- 4-Hydroxy-2-oxopentanoate => Pyruvate + Acetaldehyde. Acetaldehyde + Pyruvate <=> 4-Hydroxy-2-oxopentanoate (R00750, EC 4.1.3.39). Catalysed by 4-hydroxy-2-oxovalerate/4-hydroxy-2-oxohexanoate aldolase: AM586_18660.
- Acetaldehyde => Acetyl-CoA. Acetaldehyde + CoA + NAD+ <=> Acetyl-CoA + NADH + H+ (R00228, EC 1.2.1.10). Catalysed by acetaldehyde/propanal dehydrogenase: AM586_18655.
- 2-Hydroxymuconate <=> gamma-Oxalocrotonate (R03966, EC 5.3.2.6). Catalysed by 4-oxalocrotonate tautomerase: AM586_23355.
